A KEGG organism pathway
Organism: Geoalkalibacter subterraneus (Prokaryotes > Bacteria > Thermodesulfobacteriota > Geoalkalibacter)
Derived from the reference map by orthology, which does not show that the pathway is active here.

Reaction sequence 1
1. L-Aspartate => 4-Phospho-L-aspartate. ATP + L-Aspartate <=> ADP + 4-Phospho-L-aspartate (R00480, EC 2.7.2.4). Catalysed by aspartate kinase: GSUB_12345.
2. 4-Phospho-L-aspartate => L-Aspartate 4-semialdehyde. L-Aspartate 4-semialdehyde + Orthophosphate + NADP+ <=> 4-Phospho-L-aspartate + NADPH + H+ (R02291, EC 1.2.1.11). Catalysed by aspartate-semialdehyde dehydrogenase: GSUB_10885, GSUB_13595.
3. L-Aspartate 4-semialdehyde => (2S,4S)-4-Hydroxy-2,3,4,5-tetrahydrodipicolinate. L-Aspartate 4-semialdehyde + Pyruvate <=> (2S,4S)-4-Hydroxy-2,3,4,5-tetrahydrodipicolinate + H2O (R10147, EC 4.3.3.7). Catalysed by 4-hydroxy-tetrahydrodipicolinate synthase: GSUB_03000.
4. (2S,4S)-4-Hydroxy-2,3,4,5-tetrahydrodipicolinate => 2,3,4,5-Tetrahydrodipicolinate. 2,3,4,5-Tetrahydrodipicolinate + NAD+ + H2O <=> (2S,4S)-4-Hydroxy-2,3,4,5-tetrahydrodipicolinate + NADH + H+ (R04198, EC 1.17.1.8). Catalysed by 4-hydroxy-tetrahydrodipicolinate reductase: GSUB_02995. Alternatively: 2,3,4,5-Tetrahydrodipicolinate + NADP+ + H2O <=> (2S,4S)-4-Hydroxy-2,3,4,5-tetrahydrodipicolinate + NADPH + H+ (R04199, EC 1.17.1.8). Catalysed by 4-hydroxy-tetrahydrodipicolinate reductase: GSUB_02995.
5. 2,3,4,5-Tetrahydrodipicolinate <=> LL-2,6-Diaminoheptanedioate. LL-2,6-Diaminoheptanedioate + 2-Oxoglutarate <=> 2,3,4,5-Tetrahydrodipicolinate + L-Glutamate + H2O (R07613, EC 2.6.1.83). Catalysed by LL-diaminopimelate aminotransferase: GSUB_02990.
6. LL-2,6-Diaminoheptanedioate <=> meso-2,6-Diaminoheptanedioate (R02735, EC 5.1.1.7). Catalysed by diaminopimelate epimerase: GSUB_02280.
7. meso-2,6-Diaminoheptanedioate => L-Lysine. meso-2,6-Diaminoheptanedioate <=> L-Lysine + CO2 (R00451, EC 4.1.1.20). Catalysed by diaminopimelate decarboxylase: GSUB_03005.

Further reactions
  N-Succinyl-2-L-amino-6-oxoheptanedioate <=> N-Succinyl-LL-2,6-diaminoheptanedioate. N-Succinyl-LL-2,6-diaminoheptanedioate + 2-Oxoglutarate <=> N-Succinyl-2-L-amino-6-oxoheptanedioate + L-Glutamate (R04475, EC 2.6.1.17). Catalysed by acetylornithine/N-succinyldiaminopimelate aminotransferase: GSUB_03045.
  meso-2,6-Diaminoheptanedioate => UDP-N-acetylmuramoyl-L-alanyl-gamma-D-glutamyl-meso-2,6-diaminopimelate. ATP + UDP-N-acetylmuramoyl-L-alanyl-D-glutamate + meso-2,6-Diaminoheptanedioate <=> ADP + Orthophosphate + UDP-N-acetylmuramoyl-L-alanyl-gamma-D-glutamyl-meso-2,6-diaminopimelate (R02788, EC 6.3.2.13). Catalysed by UDP-N-acetylmuramoyl-L-alanyl-D-glutamate--2,6-diaminopimelate ligase: GSUB_13015.
  UDP-N-acetylmuramoyl-L-alanyl-gamma-D-glutamyl-meso-2,6-diaminopimelate => UDP-N-acetylmuramoyl-L-alanyl-D-glutamyl-6-carboxy-L-lysyl-D-alanyl-D-alanine. ATP + UDP-N-acetylmuramoyl-L-alanyl-gamma-D-glutamyl-meso-2,6-diaminopimelate + D-Alanyl-D-alanine <=> ADP + Orthophosphate + UDP-N-acetylmuramoyl-L-alanyl-D-glutamyl-6-carboxy-L-lysyl-D-alanyl-D-alanine (R04617, EC 6.3.2.10). Catalysed by UDP-N-acetylmuramoyl-tripeptide--D-alanyl-D-alanine ligase: GSUB_13010.
  L-Homoserine <=> L-Aspartate 4-semialdehyde. L-Homoserine + NAD+ <=> L-Aspartate 4-semialdehyde + NADH + H+ (R01773, EC 1.1.1.3). Catalysed by homoserine dehydrogenase: GSUB_07725.
  L-Homoserine <=> L-Aspartate 4-semialdehyde. L-Homoserine + NADP+ <=> L-Aspartate 4-semialdehyde + NADPH + H+ (R01775, EC 1.1.1.3). Catalysed by homoserine dehydrogenase: GSUB_07725.

The pathway described above: Lysine biosynthesis - Geoalkalibacter subterraneus
KEGG pathway gsb00300
Class: Metabolism > Amino acid metabolism

Modules complete in this genome
  Lysine biosynthesis, DAP aminotransferase pathway, aspartate => lysine (M00527)
